ABC transporters - Cyanobacterium stanieri
KEGG pathway csn02010
Organism: Cyanobacterium stanieri (Prokaryotes > Bacteria > Cyanobacteriota > Cyanobacterium)
Projected from a reference pathway through KEGG orthologs, so not all of it need apply to this organism.
Class: Environmental Information Processing > Membrane transport

## Interactions and regulation (reference wiring, genes placed by orthology)
  Key: -> activation, -| inhibition, => induced expression, =| repressed expression, --- binding, -+- dissociation, ..> indirect effect, -/- lost interaction, ... state change.
  Sulfate/Thiosulfate is linked to the complex of Cyast_2609 [cysA] + Cyast_2608 [cysW] + Cyast_2607 [cysU] (relation type not given)
  Orthophosphate is linked to the complex of Cyast_1139 [pstB] group (Cyast_1139 [pstB], Cyast_1180 [pstB], Cyast_2750 [pstB], Cyast_2364 [pstB]) + Cyast_2749 [pstA]/Cyast_2365 [pstA] + Cyast_1179 [pstC]/Cyast_2748 [pstC]/Cyast_2366 [pstC] + Cyast_1176 [pstS] group (Cyast_1176 [pstS], Cyast_1177 [pstS], Cyast_2746 [pstS], Cyast_2747 [pstS], Cyast_2367 [pstS]) (relation type not given)
  Nitrate/Nitrite/Cyanate is linked to the complex of Cyast_2413 [nrtD] + Cyast_0378 [nrtC]/Cyast_2414 [nrtC] + Cyast_0379 [nrtB]/Cyast_2415 [nrtB] + Cyast_0381 [nrtA]/Cyast_2416 [nrtA] (relation type not given)
  Lipopolysaccharide is linked to the complex of Cyast_1280 [wzt] + Cyast_1281 [wzm] (relation type not given)
  Fe3+ is linked to the complex of Cyast_1573 [afuC] + Cyast_1458 [afuB]/Cyast_0623 [afuB] + Cyast_1459 [afuA]/Cyast_0621 [afuA] (relation type not given)
  Molybdate is linked to the complex of Cyast_2262 [modB] + Cyast_2261 [modA] (relation type not given)
  Lipopolysaccharide is linked to the complex of Cyast_2324 [lptB] + Cyast_1919 [lptG]/Cyast_2323 [lptG] (relation type not given)
  Maltose/Maltodextrin is linked to Cyast_0643 [msmX]/Cyast_1325 [msmX]/Cyast_1892 [msmX] (relation type not given)
  Galactose oligosaccharide/Cyclomaltodextrin/Maltodextrin is linked to Cyast_0643 [msmX]/Cyast_1325 [msmX]/Cyast_1892 [msmX] (relation type not given)
  Melibiose/Raffinose/Isomaltotriose is linked to Cyast_0643 [msmX]/Cyast_1325 [msmX]/Cyast_1892 [msmX] (relation type not given)
  Mannitol/D-Sorbitol is linked to Cyast_0643 [msmX]/Cyast_1325 [msmX]/Cyast_1892 [msmX] (relation type not given)
  Glycine/L-Alanine/L-Glutamine is linked to the complex of Cyast_2644 [natE] + Cyast_2420 [natA] + Cyast_2639 [natD] + Cyast_1710 [natC] + Cyast_2518 [natB] (relation type not given)
  Urea is linked to the complex of Cyast_1288 [urtE] + Cyast_1289 [urtD] + Cyast_1711 [urtC] + Cyast_0424 [urtB] + Cyast_1248 [urtA] (relation type not given)
  Sucrose/Maltose/alpha,alpha-Trehalose is linked to the complex of Cyast_0642 [aglE] + Cyast_0643 [msmX]/Cyast_1325 [msmX]/Cyast_1892 [msmX] + Cyast_0639 [aglG] + Cyast_0640 [aglF] (relation type not given)
  Cellobiose is linked to Cyast_0643 [msmX]/Cyast_1325 [msmX]/Cyast_1892 [msmX] (relation type not given)
  Chitobiose is linked to the complex of Cyast_1786 [chiG] + Cyast_1729 [chiF] + Cyast_2488 [chiE] (relation type not given)
  alpha-1,5-L-Arabinobiose/alpha-1,5-L-Arabinotriose/alpha-1,5-L-Arabinotetraose is linked to Cyast_0643 [msmX]/Cyast_1325 [msmX]/Cyast_1892 [msmX] (relation type not given)
  Chitobiose is linked to Cyast_0643 [msmX]/Cyast_1325 [msmX]/Cyast_1892 [msmX] (relation type not given)
  Phospholipid is linked to the complex of Cyast_2008 [mlaF] + Cyast_2531 [mlaE] + Cyast_2007 [mlaD] (relation type not given)
  D-Glucose/D-Mannose is linked to Cyast_0643 [msmX]/Cyast_1325 [msmX]/Cyast_1892 [msmX] (relation type not given)
  Cobalt ion is linked to the complex of Cyast_2088 [cbiQ] + Cyast_2089 [cbiM] + Cyast_2426 [cbiO] (relation type not given)
  Nickel is linked to the complex of Cyast_2088 [cbiQ] + Cyast_2089 [cbiM] + Cyast_2426 [cbiO] (relation type not given)
  Biotin is linked to Cyast_1942 [bioY] (relation type not given)
  Biotin is linked to the complex of Cyast_1538 [ecfT] + Cyast_2621 [ecfA1] + Cyast_1942 [bioY] + Cyast_1895 [ecfA2] (relation type not given)

## Genes
  Cyast_2605: sulfate ABC transporter, periplasmic sulfate-binding protein [K23163]
  Cyast_2607: sulfate ABC transporter, inner membrane subunit CysT [K02046]
  Cyast_2608: sulfate ABC transporter, inner membrane subunit CysW [K02047]
  Cyast_2609: sulfate ABC transporter, ATPase subunit [K02045; EC 7.3.2.3]
  Cyast_0381: putative cyanate ABC transporter, substrate binding protein [K15576]
  Cyast_2416: nitrate transport protein [K15576]
  Cyast_0379: nitrate ABC transporter, inner membrane subunit [K15577]
  Cyast_2415: nitrate ABC transporter, inner membrane subunit [K15577]
  Cyast_0378: nitrate ABC transporter, ATPase subunits C and D [K15578; EC 7.3.2.4]
  Cyast_2414: nitrate ABC transporter, ATPase subunits C and D [K15578; EC 7.3.2.4]
  Cyast_2413: nitrate ABC transporter, ATPase subunits C and D [K15579]
  Cyast_2261: molybdenum ABC transporter, periplasmic molybdate-binding protein [K02020]
  Cyast_2262: molybdate ABC transporter, inner membrane subunit [K02018]
  Cyast_1459: extracellular solute-binding protein family 1 [K02012]
  Cyast_0621: extracellular solute-binding protein family 1 [K02012]
  Cyast_1458: binding-protein-dependent transport systems inner membrane component [K02011]
  Cyast_0623: binding-protein-dependent transport systems inner membrane component [K02011]
  Cyast_1573: ABC transporter related protein [K02010; EC 7.2.2.7]
  Cyast_0643: ABC transporter related protein [K10112; EC 7.5.2.-]
  Cyast_1325: carbohydrate ABC transporter ATP-binding protein, CUT1 family [K10112; EC 7.5.2.-]
  Cyast_1892: carbohydrate ABC transporter ATP-binding protein, CUT1 family [K10112; EC 7.5.2.-]
  Cyast_0642: extracellular solute-binding protein family 1 [K10232]
  Cyast_0640: glucosylglycerol ABC transporter membrane protein [K10233]
  Cyast_0639: glucosylglycerol ABC transporter membrane protein [K10234]
  Cyast_2488: carbohydrate ABC transporter substrate-binding protein, CUT1 family [K17244]
  Cyast_1729: carbohydrate ABC transporter membrane protein 1, CUT1 family [K17245]
  Cyast_1786: carbohydrate ABC transporter membrane protein 2, CUT1 family [K17246]
  Cyast_2007: Mammalian cell entry related domain protein [K02067]
  Cyast_2531: protein of unknown function DUF140 [K02066]
  Cyast_2008: ABC transporter related protein [K02065]
  Cyast_1176: hypothetical protein [K02040]
  Cyast_1177: phosphate ABC transporter substrate-binding protein, PhoT family [K02040]
  Cyast_2746: phosphate ABC transporter substrate-binding protein, PhoT family [K02040]
  Cyast_2747: phosphate ABC transporter substrate-binding protein, PhoT family [K02040]
  Cyast_2367: phosphate ABC transporter substrate-binding protein, PhoT family [K02040]
  Cyast_1179: phosphate ABC transporter, inner membrane subunit PstC [K02037]
  Cyast_2748: phosphate ABC transporter membrane protein 1, PhoT family [K02037]
  Cyast_2366: phosphate ABC transporter membrane protein 1, PhoT family [K02037]
  Cyast_2749: phosphate ABC transporter membrane protein 2, PhoT family [K02038]
  Cyast_2365: phosphate ABC transporter membrane protein 2, PhoT family [K02038]
  Cyast_1139: phosphate ABC transporter ATP-binding protein, PhoT family [K02036; EC 7.3.2.1]
  Cyast_1180: phosphate ABC transporter ATP-binding protein, PhoT family [K02036; EC 7.3.2.1]
  Cyast_2750: phosphate ABC transporter ATP-binding protein, PhoT family [K02036; EC 7.3.2.1]
  Cyast_2364: phosphate ABC transporter ATP-binding protein, PhoT family [K02036; EC 7.3.2.1]
  Cyast_2518: neutral amino acid-binding protein [K11954]
  Cyast_1710: neutral amino acid ABC transporter membrane protein [K11955]
  Cyast_2639: neutral amino acid ABC transporter membrane protein [K11956]
  Cyast_2420: neutral amino acid ABC transporter ATP-binding protein [K11957]
  Cyast_2644: ABC transporter related protein [K11958]
  Cyast_1248: urea-binding protein [K11959]
  Cyast_0424: urea ABC transporter membrane protein [K11960]
  Cyast_1711: urea ABC transporter membrane protein [K11961]
  Cyast_1289: urea ABC transporter ATP-binding protein [K11962]
  Cyast_1288: urea ABC transporter ATP-binding protein [K11963]
  Cyast_2089: cobalamin (vitamin B12) biosynthesis CbiM protein [K02007]
  Cyast_2088: cobalt ABC transporter, inner membrane subunit CbiQ [K02008]
  Cyast_2426: ABC transporter related protein [K02006]
  Cyast_2090: hypothetical protein [K16915]
  Cyast_1942: BioY protein [K03523]
  Cyast_1538: cobalt transport protein [K16785]
  Cyast_2621: ABC transporter related protein [K16786; EC 7.-.-.-]
  Cyast_1895: ABC transporter related protein [K16787; EC 7.-.-.-]
  Cyast_1281: ABC-2 type transporter [K09690]
  Cyast_1280: ABC transporter related protein [K09691; EC 7.5.2.14]
  Cyast_1919: permease YjgP/YjgQ family protein [K11720]
  Cyast_2323: permease YjgP/YjgQ family protein [K11720]
  Cyast_2324: ABC transporter related protein [K06861; EC 7.5.2.5]
  Cyast_0067: ABC transporter related protein [K11085; EC 7.5.2.6]
  Cyast_1016: ABC transporter related protein [K18889]
  Cyast_2556: ABC transporter related protein [K18890]
  Cyast_0653: bacteriocin-processing peptidase [K11004]
  Cyast_0303: cyclic nucleotide-regulated ABC bacteriocin/lantibiotic exporters [K11004]
  Cyast_2271: ABC transporter domain-containing protein [K02471]
